Organism: Chenopodium quinoa
Source: MapMan bin assignment (MapMan store resource 546)

Genes assigned to this bin (4):
aur62003022-ra, aur62007826-ra, aur62010793-ra, aur62019790-ra

MapMan bin: Carbohydrate metabolism > oxidative pentose phosphate pathway > oxidative phase > 6-phosphogluconate dehydrogenase
Identifier: 3.9.1.3
Parent bin: Carbohydrate metabolism > oxidative pentose phosphate pathway > oxidative phase
